L-cysteine biosynthesis in Rufibacter hautae

Class: Amino-acid biosynthesis. Proteins placed by automatic annotation (unreviewed entries).

Sub-pathway: L-cysteine from L-serine
Step 2 of 2: cysteine synthase (EC 2.5.1.47). Genes: cysM (FOA19_15730, A0A5B6TFK0)
  O-acetyl-L-serine + hydrogen sulfide = L-cysteine + acetate [RHEA:14829]
